L-threonine biosynthesis in Marinobacter litoralis

Class: Amino-acid biosynthesis. Proteins placed by automatic annotation (unreviewed entries).

Sub-pathway: L-threonine from L-aspartate
Step 1 of 5: aspartate kinase (EC 2.7.2.4). Genes: ask (DOQ08_02907, A0A3M2RA47)
  L-aspartate + ATP = 4-phospho-L-aspartate + ADP [RHEA:23776]
Step 2 of 5: aspartate-semialdehyde dehydrogenase (EC 1.2.1.11). Genes: asd (DOQ08_00893, A0A3M2RLQ5)
  L-aspartate 4-semialdehyde + phosphate + NADP(+) = 4-phospho-L-aspartate + NADPH + H(+) [RHEA:24284]
Step 3 of 5: homoserine dehydrogenase (EC 1.1.1.3). Genes: hom (DOQ08_00179, A0A3M2RK30)
  L-homoserine + NAD(+) = L-aspartate 4-semialdehyde + NADH + H(+) [RHEA:15757]
Step 5 of 5: threonine synthase (EC 4.2.3.1). Genes: thrC (DOQ08_00180, A0A3M2RJK6)
  O-phospho-L-homoserine + H2O = L-threonine + phosphate [RHEA:10840]
